Organism: Luteimonas wenzhouensis. Proteins placed by automatic annotation (unreviewed entries).

Sub-pathway: agmatine from L-arginine
Step 1 of 1: arginine decarboxylase (EC 4.1.1.19). Genes: speA (FQY79_10915, A0A5C5TY35)
  L-arginine + H(+) = agmatine + CO2 [RHEA:17641]

Pathway: agmatine biosynthesis (amine and polyamine biosynthesis) in Luteimonas wenzhouensis.
